Biosynthesis of various plant secondary metabolites - Georhizobium profundi
KEGG pathway abaw00999
Organism: Georhizobium profundi (Prokaryotes > Bacteria > Alphaproteobacteria > Georhizobium)
Genes are placed on KEGG's reference pathway by orthology. The organism may not use every step.
Class: Metabolism > Biosynthesis of other secondary metabolites

Reactions
* L-Methionine => S-Adenosyl-L-methionine. Orthophosphate + Diphosphate + S-Adenosyl-L-methionine <=> ATP + L-Methionine + H2O (R00177, EC 2.5.1.6). Catalysed by S-adenosylmethionine synthetase: D5400_00280.
* cis-beta-D-Glucosyl-2-hydroxycinnamate => cis-2-Hydroxycinnamate. cis-beta-D-Glucosyl-2-hydroxycinnamate + H2O <=> cis-2-Hydroxycinnamate + D-Glucose (R04998, EC 3.2.1.21). Catalysed by beta-glucosidase: D5400_19925.
* 3-Dehydroshikimate => 3,5-Dehydroshikimate. 3-Dehydroshikimate + NADP+ <=> 3,5-Dehydroshikimate + NADPH + H+ (R12885, EC 1.1.1.25). Catalysed by shikimate dehydrogenase: D5400_02600.
